A KEGG organism pathway
Organism: Flavobacterium enshiense (Prokaryotes > Bacteria > Bacteroidota > Flavobacterium)
The steps and any description are KEGG's general ones. This genome's genes are matched to them by orthology.

[Genes]
* LZF87_08640: anthranilate synthase component I family protein [K01657; EC 4.1.3.27]
* LZF87_08635: aminodeoxychorismate/anthranilate synthase component II [K01658; EC 4.1.3.27]
* LZF87_08460: AMP-dependent synthetase/ligase [K01897; EC 6.2.1.3]
* ribD (LZF87_14685): bifunctional diaminohydroxyphosphoribosylaminopyrimidine deaminase/5-amino-6-(5-phosphoribosylamino)uracil reductase RibD [K11752; EC 3.5.4.26, 1.1.1.193]
* LZF87_03590: efflux transporter outer membrane subunit [K18139]
* yidC (LZF87_13560): membrane protein insertase YidC [K03217]
* secDF (LZF87_08000): protein translocase subunit SecDF [K12257]
* secE (LZF87_00160): preprotein translocase subunit SecE [K03073]
* secG (LZF87_00790): preprotein translocase subunit SecG [K03075]
* secY (LZF87_06295): preprotein translocase subunit SecY [K03076]
* yajC (LZF87_13330): preprotein translocase subunit YajC [K03210]
* secA (LZF87_07285): preprotein translocase subunit SecA [K03070; EC 7.4.2.8]
* ftsY (LZF87_07415): signal recognition particle-docking protein FtsY [K03110]
* ffh (LZF87_06895): signal recognition particle protein [K03106; EC 3.6.5.4]

The pathway described above: Quorum sensing - Flavobacterium enshiense
KEGG pathway feh02024
Class: Cellular Processes > Cellular community - prokaryotes
